Organism: Mus musculus (translated from human by orthology)
Evidence: text mining, prediction, high-throughput screens or automatic expansion of pathway diagrams; not curated as such by hand

Text-mined or predicted regulation:
1. Transcription factors without a cited paper, each regulates transcription of [this gene product]: Ctcf [ENCODE-proximal, HOCOMOCO, PAZAR, DoRothEA confidence C]; E2f1, E2f4, Egr1, Esr1, Ets1, Hnf4a, Mitf, Stat1, Tfap2c, Znf263 [PAZAR, DoRothEA confidence D]; Klf13 [ReMap, DoRothEA confidence D]; Rad21 [ENCODE-proximal]

Target: Adck5
Identifier: E9PUK2